Metabolic network seed_Seed85962_1 of Helicobacter pylori (strain ATCC 700392 / 26695) (Campylobacter pylori): one group of reactions.

- 5-Methyltetrahydrofolate:L-homocysteine S-methyltransferase (rxn00693): (6S)-5,6,7,8-tetrahydrofolate + L-methionine <=> (6S)-5-methyl-5,6,7,8-tetrahydrofolate + L-homocysteine [cytoplasm]
- R05614 (rxn11946): S-adenosyl-L-homocysteine + ubiquinone-8 <=> S-adenosyl-L-methionine + 3-demethylubiquinol-8 [cytoplasm]
- R06859 (rxn04674): S-adenosyl-L-methionine + demethylphylloquinone => S-adenosyl-L-homocysteine + phylloquinone + H(+) [cytoplasm]. Genes: peg.1470
- 10-Formyltetrahydrofolate:5'-phosphoribosylglycinamide formyltransferase (rxn03004): N(2)-formyl-N(1)-(5-phospho-beta-D-ribosyl)glycinamide + (6S)-5,6,7,8-tetrahydrofolate + H(+) <=> N(1)-(5-phospho-beta-D-ribosyl)glycinamide + (6R)-10-formyltetrahydrofolate [cytoplasm]
- 5,10-Methylenetetrahydrofolate:glycine hydroxymethyltransferase (rxn00692): (6S)-5,6,7,8-tetrahydrofolate + L-serine <=> (6R)-5,10-methylene-5,6,7,8-tetrahydrofolate + glycine + H2O [cytoplasm]. Genes: peg.180
- 5,10-Methylenetetrahydrofolate:3-methyl-2-oxobutanoate hydroxymethyltransferase (rxn00912): (6S)-5,6,7,8-tetrahydrofolate + 2-dehydropantoate <=> (6R)-5,10-methylene-5,6,7,8-tetrahydrofolate + 3-methyl-2-oxobutanoate + H2O [cytoplasm]. Genes: peg.1045
- 5,10-Methylenetetrahydrofolate:dUMP C-methyltransferase (rxn01520): (6R)-5,10-methylene-5,6,7,8-tetrahydrofolate + dUMP => dTMP + 7,8-dihydrofolate [cytoplasm]
- S-adenosyl-L-methionine:3-(all-trans-octaprenyl)benzene-1,2-diol 2-O-methyltransferase (rxn03395): S-adenosyl-L-homocysteine + 2-methoxy-6-(all-trans-octaprenyl)phenol + H(+) <=> S-adenosyl-L-methionine + 3-(all-trans-octaprenyl)benzene-1,2-diol [cytoplasm]
- UDP-L-rhamnose:flavonol-3-O-D-glucoside L-rhamnosyltransferase (rxn03397): S-adenosyl-L-methionine + 6-methoxy-2-all-trans-octaprenyl-1,4-benzoquinone => S-adenosyl-L-homocysteine + 2-methoxy-5-methyl-6-all-trans-octaprenyl-1,4-benzoquinone + H(+) [cytoplasm]. Genes: peg.1470
- carbamoyl-phosphate:L-aspartate carbamoyltransferase (rxn01018): L-aspartate + carbamoyl phosphate => N-carbamoyl-L-aspartate + H(+) + phosphate [cytoplasm]. Genes: peg.1071

Group: Transferases: transferring one-carbon groups (EC 2.1)
